Organism: Oceanibaculum pacificum. Proteins placed by automatic annotation (unreviewed entries).

Other members. Genes: lspA (AUP43_03235, A0A154VP55), lspA (AUP43_17380, A0A154WF39), lspA (AUP43_16515, A0A154WFU4)

Pathway: lipoprotein biosynthesis (signal peptide cleavage) (protein modification) in Oceanibaculum pacificum.
